Lipid metabolism > glycerolipid biosynthesis > phosphatidylethanolamine > CDP-ethanolamine pathway > aminoalcohol phosphotransferase
Oryza sativa ssp. indica, MapMan bin assignment (PLAZA 5.0)

Identifier: 5.2.4.1.4
Parent bin: Lipid metabolism > glycerolipid biosynthesis > phosphatidylethanolamine > CDP-ethanolamine pathway

Genes assigned to this bin (1):
- OsR498G0611811000.01
